# Biosynthesis of various plant secondary metabolites - Vagococcus carniphilus
KEGG pathway vcp00999
Organism: Vagococcus carniphilus (Prokaryotes > Bacteria > Bacilli > Vagococcus)
Derived from the reference map by orthology, which does not show that the pathway is active here.
Only part of this genome's gene assignments is listed here.
Class: Metabolism > Biosynthesis of other secondary metabolites

Reactions:
  L-Methionine => S-Adenosyl-L-methionine. Orthophosphate + Diphosphate + S-Adenosyl-L-methionine <=> ATP + L-Methionine + H2O (R00177, EC 2.5.1.6). Catalysed by S-adenosylmethionine synthetase: H9L18_00495.
